Cobalamine/B12 biosynthesis in Lachnoclostridium phytofermentans ISDg

Genome GCF_000018685.1 (Clostridia); 19 of 24 orthologous groups present.

- CysG, Uroporphyrinogen-III C-methyltransferase (COG0007; EC 2.1.1.107): CPHY_RS07160 (WP_012199400.1, 502 aa), CPHY_RS09260 (WP_012199811.1, 497 aa)
- CobF, Precorrin-2 methylase (COG2243; EC 2.1.1.130): CPHY_RS07180 (WP_012199404.1, 227 aa)
- CobJ, Precorrin-3B methylase (COG1010; EC 2.1.1.131): CPHY_RS07195 (WP_012199407.1, 242 aa)
- CobM, Precorrin-4 methylase (COG2875; EC 2.1.1.133;EC 2.1.1.271): CPHY_RS07185 (WP_012199405.1, 252 aa)
- CobK, Precorrin-6x reductase (COG2099; EC 1.3.1.54): CPHY_RS07200 (WP_012199408.1, 655 aa)
- CobL, Precorrin-6B methylase 1 (COG2241; EC 2.1.1.132): CPHY_RS07200 (WP_012199408.1, 655 aa)
- CobL, Precorrin-6B methylase 2 (COG2242; EC 2.1.1.132): CPHY_RS07200 (WP_012199408.1, 655 aa)
- CobH, Precorrin-8X methylmutase CbiC/CobH (COG2082; EC 5.4.99.61): CPHY_RS07215 (WP_012199411.1, 214 aa)
- CobB, Cobyrinic acid a,c-diamide synthase (COG1797; EC 6.3.5.9;EC6.3.5.11): CPHY_RS07205 (WP_012199409.1, 452 aa)
- CobT2, Cobalamin biosynthesis cobaltochelatase CobT subunit (COG4547; EC 6.6.1.2): CPHY_RS20670 (WP_012199253.1, 623 aa)
- BtuR, ATP:corrinoid adenosyltransferase (COG2109; EC 2.5.1.17): CPHY_RS05870 (WP_012199137.1, 174 aa), CPHY_RS07210 (WP_012199410.1, 174 aa)
- CobQ, Cobyric acid synthase (COG1492; EC 6.3.5.10): CPHY_RS05865 (WP_012199136.1, 513 aa)
- CbiB, Cobalamin biosynthesis protein CobD/CbiB (COG1270; EC 6.3.1.10): CPHY_RS05855 (WP_012199134.1, 339 aa)
- CobU, Adenosyl cobinamide kinase/adenosyl cobinamide phosphate guanylyltransferase (COG2087; EC 2.7.7.62;EC 2.7.1.156): CPHY_RS05835 (WP_012199130.1, 186 aa), CPHY_RS20650 (WP_012199132.1, 138 aa)
- CobS, Cobalamin synthase CobS (adenosylcobinamide-GDP ribazoletransferase) (COG0368; EC 2.7.8.26): CPHY_RS05840 (WP_012199131.1, 261 aa)
- CbiK, Cobalamin biosynthesis protein CbiK, Co2+ chelatase (COG4822; EC 4.99.1.3): CPHY_RS07240 (WP_012199416.1, 261 aa), CPHY_RS09220 (WP_012199803.1, 268 aa)
- CbiG, Cobalt-precorrin 5A hydrolase (COG2073; EC 3.7.1.12): CPHY_RS07190 (WP_012199406.1, 351 aa)
- CbiD, Cobalt-precorrin-5B methyltransferase (COG1903; EC 2.1.1.195): CPHY_RS07175 (WP_012199403.1, 385 aa)
- CobT, NaMN:DMB phosphoribosyltransferase (COG2038; EC 2.4.2.21): CPHY_RS05830 (WP_012199129.1, 355 aa)
Not found in this genome: CobN (COG1429), PduO (COG2096), CobY (COG2266), SirB (COG2138), CbiZ (COG1865)
